A KEGG organism pathway
Organism: Capnocytophaga cynodegmi (Prokaryotes > Bacteria > Bacteroidota > Capnocytophaga)
Derived from the reference map by orthology, which does not show that the pathway is active here.
Only part of this genome's gene assignments is listed here.

Reactions:
(S)-3-Hydroxy-3-methylglutaryl-CoA => Acetoacetate + Acetyl-CoA. (S)-3-Hydroxy-3-methylglutaryl-CoA <=> Acetyl-CoA + Acetoacetate (R01360, EC 4.1.3.4). Catalysed by hydroxymethylglutaryl-CoA lyase: CGC48_10360.
Succinate semialdehyde => Succinate. Succinate semialdehyde + NAD+ + H2O <=> Succinate + NADH + H+ (R00713, EC 1.2.1.16). Catalysed by succinate-semialdehyde dehydrogenase / glutarate-semialdehyde dehydrogenase: CGC48_03770.
Succinate semialdehyde => Succinate. Succinate semialdehyde + NADP+ + H2O <=> Succinate + NADPH + H+ (R00714, EC 1.2.1.16, 1.2.1.79). Catalysed by succinate-semialdehyde dehydrogenase / glutarate-semialdehyde dehydrogenase: CGC48_03770.
Succinate <=> Fumarate. Quinone + Succinate <=> Hydroquinone + Fumarate (R02164, EC 1.3.5.1). Catalysed by succinate dehydrogenase flavoprotein subunit: sdhA (CGC48_02950); succinate dehydrogenase iron-sulfur subunit: CGC48_02940; succinate dehydrogenase cytochrome b subunit: CGC48_02955.
Pyruvate => (S)-2-Acetolactate. (S)-2-Acetolactate + CO2 <=> 2 Pyruvate (R00226, EC 2.2.1.6). Catalysed by acetolactate synthase I/II/III large subunit: ilvB (CGC48_07965); acetolactate synthase I/III small subunit: ilvN (CGC48_07960).
(S)-3-Hydroxybutanoyl-CoA <=> Acetoacetyl-CoA. (S)-3-Hydroxybutanoyl-CoA + NAD+ <=> Acetoacetyl-CoA + NADH + H+ (R01975, EC 1.1.1.35). Catalysed by 3-hydroxyacyl-CoA dehydrogenase: CGC48_02625.

Name of this pathway: Butanoate metabolism - Capnocytophaga cynodegmi
KEGG pathway ccyn00650
Class: Metabolism > Carbohydrate metabolism
